Staphylococcus pseudintermedius 5912
====================================

Carbohydrate-active enzymes of this genome, by CAZy family (locus or protein name [GenBank protein]).
Taxonomy ID: 283734
Lineage: cellular organisms; Bacteria; Bacillati; Bacillota; Bacilli; Caryophanales; Staphylococcaceae; Staphylococcus; Staphylococcus intermedius group
Glycoside Hydrolases (GH) in 15 proteins; GlycosylTransferases (GT) in 19 proteins; Carbohydrate Esterases (CE) in 2 proteins; Carbohydrate-Binding Modules (CBM) in 3 proteins

GH1
  SPS5912_02905 [ASQ49991.1]
GH2
  SPS5912_01020 [ASQ49629.1]
GH4
  SPS5912_11630 [ASQ51568.1]
GH13
  SPS5912_11445 [ASQ51534.1]
  SPS5912_00405 [ASQ49511.1]
GH20
  SPS5912_00590 [ASQ49548.1]
GH32
  SPS5912_03745 [ASQ50135.1]
GH33
  SPS5912_08930 [ASQ51079.1]
GH35
  SPS5912_00485 [ASQ49527.1]
GH73
  SPS5912_08595 [ASQ51023.1]
  SPS5912_01295 [ASQ49680.1]
  SPS5912_02410 [ASQ49894.1]
  SPS5912_04880 [ASQ50311.1]
GH101
  SPS5912_00460 [ASQ49522.1]
GHnc
  SPS5912_01535 [ASQ49726.1]
GT2
  SPS5912_09935 [ASQ51265.1]
  SPS5912_00610 [ASQ49552.1]
  SPS5912_08535 [ASQ51015.1]
GT4
  SPS5912_00790 [ASQ49584.1]
  SPS5912_06455 [ASQ50619.1]
  SPS5912_01350 [ASQ49690.1]
  SPS5912_08520 [ASQ51012.1]
  SPS5912_08505 [ASQ51009.1]
  SPS5912_02080 [ASQ49829.1]
GT8
  SPS5912_00795 [ASQ49585.1]
GT26
  SPS5912_10315 [ASQ51337.1]
GT28
  SPS5912_06615 [ASQ50650.1]
  SPS5912_08885 [ASQ51070.1]
GT51
  SPS5912_06500 [ASQ50627.1]
  SPS5912_05085 [ASQ50351.1]
  SPS5912_04195 [ASQ50218.1]
GT119
  SPS5912_03515 [ASQ50096.1]
  SPS5912_08160 [ASQ50942.1]
GTnc
  SPS5912_09980 [ASQ51274.1]
CE4
  SPS5912_00600 [ASQ49550.1]
CE9
  SPS5912_00510 [ASQ49532.1]
CBM50
  SPS5912_06320 [ASQ50592.1]
CBM50+CBM50
  SPS5912_10160 [ASQ51309.1]
CBM50+CBM50+CBM50
  SPS5912_11500 [ASQ51544.1]